# Non-alcoholic fatty liver disease - Orcinus orca (killer whale)
KEGG pathway oor04932
Organism: Orcinus orca (killer whale) (Eukaryotes > Animals > Mammals > Artiodactyla)
Projected from a reference pathway through KEGG orthologs, so not all of it need apply to this organism.
Class: Human Diseases > Endocrine and metabolic disease

Non-alcoholic fatty liver disease (NAFLD) represents a spectrum ranging from simple steatosis to more severe steatohepatitis with hepatic inflammation and fibrosis, known as nonalcoholic steatohepatitis (NASH). NASH may further lead to cirrhosis and hepatocellular carcinoma (HCC). This map shows a stage-dependent progression of NAFLD. In the first stage of NAFLD, excess lipid accumulation has been demonstrated. The main cause is the induction of insulin resistance, which leads to a defect in insulin suppression of free fatty acids (FAAs) disposal. In addition, two transcription factors, SREBP-1c and PPAR-alpha, activate key enzymes of lipogenesis and increase the synthesis of FAAs in liver. In the second stage, as a consequence of the progression to NASH, the production of reactive oxygen species (ROS) is enhanced due to oxidation stress through mitochondrial beta-oxidation of fatty acids and endoplamic reticulum (ER) stress, leading to lipid peroxidation. The lipid peroxidation can further cause the production of cytokines (Fas ligand, TNF-alpha, IL-8 and TGF), promoting cell death, inflammation and fibrosis. The activation of JNK, which is induced by ER stress, TNF-alpha and FAAs, is also associated with NAFLD progression. Increased JNK promotes cytokine production and initiation of HCC.

Interactions and regulation (reference wiring, genes placed by orthology)
TNF activates TNFRSF1A.
TNFRSF1A indirectly activates NFKB1/RELA.
NFKB1/RELA induces expression of IL6.
IL6 activates IL6R.
IL6R indirectly induces expression of SOCS3.
SOCS3 inhibits IRS1/IRS2.
IRS1/IRS2 activates PIK3CA group (PIK3CA, PIK3CD, PIK3CB, PIK3R3, PIK3R2, PIK3R1).
PIK3CA group indirectly activates AKT2/AKT1/AKT3.
AKT2/AKT1/AKT3 inhibits GSK3A/GSK3B by phosphorylation.
INS activates INSR.
INSR activates IRS1/IRS2.
LEP activates LEPR.
LEPR indirectly activates PRKAA1 group (PRKAA1, PRKAA2, PRKAB2, PRKAB1, PRKAG1, PRKAG2, PRKAG3).
D-Glucose activates MLXIP/MLXIPL/MLX.
MLXIP/MLXIPL/MLX induces expression of PKLR.
NR1H3 binds RXRA.
The complex of NR1H3 + RXRA induces expression of SREBF1.
ADIPOQ activates ADIPOR1/ADIPOR2.
ADIPOQ indirectly activates PPARA.
ADIPOR1/ADIPOR2 indirectly activates PRKAA1 group.
PPARA binds RXRA.
Fatty acid indirectly activates PPARA, CDC42, RAC1, TNF, ERN1 and EIF2AK3.
Fatty acid activates FASLG.
TNF indirectly activates MAPK10/MAPK8/MAPK9.
MAPK10/MAPK8/MAPK9 activates ITCH by phosphorylation.
ITCH indirectly activates CASP8.
CASP8 activates BID.
BID indirectly activates 101272869 [CYC] group (101272869 [CYC], 101275631 [CYC], 101283052 [CYC], 105747703 [CYC], 105747906 [CYC], 117203203 [CYC]).
101272869 [CYC] group indirectly activates CASP3 and CASP7.
RAC1 activates MAP3K11.
MAP3K11 indirectly activates MAPK10/MAPK8/MAPK9.
MAPK10/MAPK8/MAPK9 activates FOS/JUN.
CDC42 activates MAP3K11.
EIF2AK3 phosphorylates EIF2S1.
EIF2S1 activates ATF4.
ATF4 activates DDIT3.
DDIT3 activates BCL2L11.
BCL2L11 activates BAX.
ERN1 activates TRAF2 and XBP1.
XBP1 induces expression of CEBPA.
TRAF2 activates MAP3K5 and IKBKB.
MAP3K5 activates MAPK10/MAPK8/MAPK9.
IKBKB activates NFKB1/RELA.
NFKB1/RELA induces expression of IL1A/IL1B and TNF.
FASLG activates FAS.
FAS indirectly activates CASP8.

Genes
SDHA (101271279): succinate dehydrogenase [ubiquinone] flavoprotein subunit, mitochondrial isoform X1 [K00234; EC 1.3.5.1]
SDHB (101278085): succinate dehydrogenase [ubiquinone] iron-sulfur subunit, mitochondrial [K00235; EC 1.3.5.1]
101275408: succinate dehydrogenase (ubiquinone) cytochrome b560 subunit [K00236]
SDHC (101275820): succinate dehydrogenase cytochrome b560 subunit, mitochondrial [K00236]
SDHD (101271681): succinate dehydrogenase [ubiquinone] cytochrome b small subunit, mitochondrial isoform X1 [K00237]
101277363: succinate dehydrogenase (ubiquinone) membrane anchor subunit [K00237]
101274086: cytochrome b-c1 complex subunit Rieske, mitochondrial [K00411; EC 7.1.1.8]
CYTB (72909427): cytochrome b [K00412]
101282531: cytochrome c1, heme protein, mitochondrial [K00413]
101286248: cytochrome b-c1 complex subunit 1, mitochondrial isoform X4 [K00414]
101269781: cytochrome b-c1 complex subunit 2, mitochondrial [K00415]
101279534: cytochrome b-c1 complex subunit 6, mitochondrial isoform X1 [K00416]
101271752: cytochrome b-c1 complex subunit 7-like [K00417]
101282996: cytochrome b-c1 complex subunit 7 [K00417]
101289974: cytochrome b-c1 complex subunit 7-like [K00417]
101271385: cytochrome b-c1 complex subunit 8 [K00418]
125960973: cytochrome b-c1 complex subunit 8-like [K00418]
101282440: cytochrome b-c1 complex subunit 9 [K00419]
101276993: cytochrome b-c1 complex subunit 10 [K00420]
101287995: cytochrome b-c1 complex subunit 10-like [K00420]
117202030: cytochrome b-c1 complex subunit 10-like [K00420]
PIK3CA (101278075): phosphatidylinositol 4,5-bisphosphate 3-kinase catalytic subunit alpha isoform [K00922; EC 2.7.1.153]
PIK3CD (101278974): phosphatidylinositol 4,5-bisphosphate 3-kinase catalytic subunit delta isoform isoform X2 [K00922; EC 2.7.1.153]
PIK3CB (101283011): phosphatidylinositol 4,5-bisphosphate 3-kinase catalytic subunit beta isoform isoform X1 [K00922; EC 2.7.1.153]
BAX (101285349): apoptosis regulator BAX isoform X1 [K02159]
CASP3 (101289847): caspase-3 isoform X2 [K02187; EC 3.4.22.56]
COX1 (72909418): cytochrome c oxidase subunit I [K02256; EC 7.1.1.9]
COX2 (72909420): cytochrome c oxidase subunit II [K02261]
COX3 (72909398): cytochrome c oxidase subunit III [K02262]
101278353: cytochrome c oxidase subunit 4 isoform 1, mitochondrial [K02263]
101287815: cytochrome c oxidase subunit 4 isoform 2, mitochondrial [K02263]
101289495: cytochrome c oxidase subunit 5A, mitochondrial isoform X3 [K02264]
101287413: cytochrome c oxidase subunit 5B, mitochondrial [K02265]
101289884: LOW QUALITY PROTEIN: cytochrome c oxidase subunit 5B, mitochondrial-like [K02265]
101282104: cytochrome c oxidase subunit 6A1, mitochondrial [K02266]
101288308: cytochrome c oxidase subunit 6A2, mitochondrial [K02266]
101289435: cytochrome c oxidase subunit 6A1, mitochondrial-like [K02266]
101274306: LOW QUALITY PROTEIN: cytochrome c oxidase subunit 6B2 [K02267]
101289868: cytochrome c oxidase subunit 6B1 [K02267]
117202988: cytochrome c oxidase subunit 6C-like [K02268]
117203493: cytochrome c oxidase subunit 6C [K02268]
101287635: cytochrome c oxidase subunit 7A2, mitochondrial [K02270]
COX7A2L (117199478): cytochrome c oxidase subunit 7A-related protein, mitochondrial isoform X1 [K02270]
101272241: cytochrome c oxidase subunit 7B, mitochondrial-like [K02271]
101275626: cytochrome c oxidase subunit 7B, mitochondrial [K02271]
101278311: cytochrome c oxidase subunit 7B2, mitochondrial [K02271]
117197361: cytochrome c oxidase subunit 7C, mitochondrial [K02272]
117198668: cytochrome c oxidase subunit 7C, mitochondrial-like [K02272]
117201473: cytochrome c oxidase subunit 7C, mitochondrial-like [K02272]
117201652: cytochrome c oxidase subunit 7C, mitochondrial-like [K02272]
105748355: cytochrome c oxidase subunit 8C, mitochondrial [K02273]
117198471: cytochrome c oxidase subunit 8A, mitochondrial [K02273]
117200905: cytochrome c oxidase subunit 8A, mitochondrial-like [K02273]
117203191: cytochrome c oxidase subunit 8A, mitochondrial [K02273]
NFKB1 (101279857): nuclear factor NF-kappa-B p105 subunit isoform X1 [K02580]
PIK3R3 (101277568): phosphatidylinositol 3-kinase regulatory subunit gamma isoform X1 [K02649]
PIK3R2 (101281352): phosphatidylinositol 3-kinase regulatory subunit beta isoform X2 [K02649]
PIK3R1 (101285437): phosphatidylinositol 3-kinase regulatory subunit alpha isoform X1 [K02649]
GSK3B (101283259): glycogen synthase kinase-3 beta isoform X1 [K03083; EC 2.7.11.26]
TNF (101269870): tumor necrosis factor [K03156]
TNFRSF1A (101282502): tumor necrosis factor receptor superfamily member 1A [K03158]
TRAF2 (101281303): TNF receptor-associated factor 2 [K03173; EC 2.3.2.27]
EIF2S1 (101281288): eukaryotic translation initiation factor 2 subunit 1 [K03237]
NDUFS1 (101269912): NADH-ubiquinone oxidoreductase 75 kDa subunit, mitochondrial [K03934; EC 7.1.1.2]
NDUFS2 (101277400): NADH dehydrogenase [ubiquinone] iron-sulfur protein 2, mitochondrial isoform X1 [K03935; EC 7.1.1.2]
NDUFS3 (101275970): NADH dehydrogenase [ubiquinone] iron-sulfur protein 3, mitochondrial [K03936; EC 7.1.1.2]
NDUFS4 (101281506): NADH dehydrogenase [ubiquinone] iron-sulfur protein 4, mitochondrial isoform X1 [K03937]
NDUFS5 (101288800): NADH dehydrogenase [ubiquinone] iron-sulfur protein 5 [K03938]
NDUFS6 (101277019): NADH dehydrogenase [ubiquinone] iron-sulfur protein 6, mitochondrial [K03939]
NDUFS7 (101289305): NADH dehydrogenase [ubiquinone] iron-sulfur protein 7, mitochondrial isoform X7 [K03940; EC 7.1.1.2]
NDUFS8 (101269404): NADH dehydrogenase [ubiquinone] iron-sulfur protein 8, mitochondrial isoform X1 [K03941; EC 7.1.1.2]
NDUFV1 (101289424): NADH dehydrogenase [ubiquinone] flavoprotein 1, mitochondrial [K03942; EC 7.1.1.2]
NDUFV2 (101274683): NADH dehydrogenase [ubiquinone] flavoprotein 2, mitochondrial [K03943; EC 7.1.1.2]
NDUFV3 (101280712): NADH dehydrogenase [ubiquinone] flavoprotein 3, mitochondrial isoform X3 [K03944]
117202624: NADH dehydrogenase [ubiquinone] 1 alpha subcomplex subunit 1-like [K03945]
NDUFA2 (101290492): NADH dehydrogenase [ubiquinone] 1 alpha subcomplex subunit 2 [K03946]
NDUFA3 (101278388): NADH dehydrogenase [ubiquinone] 1 alpha subcomplex subunit 3 isoform X2 [K03947]
COXFA4L2 (101275613): NADH dehydrogenase [ubiquinone] 1 alpha subcomplex subunit 4-like 2 [K03948]
101279080: cytochrome c oxidase subunit NDUFA4 [K03948]
COXFA4 (101280277): cytochrome c oxidase subunit NDUFA4 [K03948]
117197517: cytochrome c oxidase subunit NDUFA4-like [K03948]
117199347: cytochrome c oxidase subunit NDUFA4-like [K03948]
117203566: cytochrome c oxidase subunit NDUFA4-like [K03948]
NDUFA5 (101282532): NADH dehydrogenase [ubiquinone] 1 alpha subcomplex subunit 5 [K03949]
NDUFA6 (101272964): NADH dehydrogenase [ubiquinone] 1 alpha subcomplex subunit 6 isoform X1 [K03950]
NDUFA7 (101289975): NADH dehydrogenase [ubiquinone] 1 alpha subcomplex subunit 7 isoform X1 [K03951]
NDUFA8 (101276332): NADH dehydrogenase [ubiquinone] 1 alpha subcomplex subunit 8 [K03952]
NDUFA9 (101276458): NADH dehydrogenase [ubiquinone] 1 alpha subcomplex subunit 9, mitochondrial isoform X2 [K03953]
NDUFA10 (101269174): NADH dehydrogenase [ubiquinone] 1 alpha subcomplex subunit 10, mitochondrial [K03954]
NDUFAB1 (101275506): acyl carrier protein, mitochondrial [K03955]
NDUFA11 (101276536): NADH dehydrogenase [ubiquinone] 1 alpha subcomplex subunit 11 [K03956]
101281008: NADH dehydrogenase [ubiquinone] 1 beta subcomplex subunit 1-like [K03957]
NDUFB1 (101288261): NADH dehydrogenase [ubiquinone] 1 beta subcomplex subunit 1 [K03957]
NDUFB2 (101277437): NADH dehydrogenase [ubiquinone] 1 beta subcomplex subunit 2, mitochondrial [K03958]
101278952: LOW QUALITY PROTEIN: NADH dehydrogenase [ubiquinone] 1 beta subcomplex subunit 2, mitochondrial-like [K03958]
101282167: NADH dehydrogenase [ubiquinone] 1 beta subcomplex subunit 2, mitochondrial-like [K03958]
NDUFB3 (101282935): NADH dehydrogenase [ubiquinone] 1 beta subcomplex subunit 3 [K03959]
NDUFB4 (101284850): NADH dehydrogenase [ubiquinone] 1 beta subcomplex subunit 4 [K03960]
101289993: NADH dehydrogenase [ubiquinone] 1 beta subcomplex subunit 4-like [K03960]
NDUFB5 (101276092): NADH dehydrogenase [ubiquinone] 1 beta subcomplex subunit 5, mitochondrial isoform X1 [K03961]
NDUFB6 (101283098): NADH dehydrogenase [ubiquinone] 1 beta subcomplex subunit 6 isoform X1 [K03962]
NDUFB7 (101269570): NADH dehydrogenase [ubiquinone] 1 beta subcomplex subunit 7 [K03963]
NDUFB8 (101282465): NADH dehydrogenase [ubiquinone] 1 beta subcomplex subunit 8, mitochondrial isoform X3 [K03964]
NDUFB9 (101277485): NADH dehydrogenase [ubiquinone] 1 beta subcomplex subunit 9 isoform X1 [K03965]
NDUFB10 (101279385): NADH dehydrogenase [ubiquinone] 1 beta subcomplex subunit 10 [K03966]
101271821: NADH dehydrogenase [ubiquinone] 1 subunit C1, mitochondrial-like [K03967]
NDUFC1 (101284218): NADH dehydrogenase [ubiquinone] 1 subunit C1, mitochondrial [K03967]
101277306: NADH dehydrogenase [ubiquinone] 1 subunit C2-like [K03968]
NDUFC2 (101290330): NADH dehydrogenase [ubiquinone] 1 subunit C2 [K03968]
ATF4 (101283438): cyclic AMP-dependent transcription factor ATF-4 [K04374]
FOS (101286650): protein c-Fos [K04379]
IL1A (101272616): interleukin-1 alpha isoform X1 [K04383]
FASLG (101272436): tumor necrosis factor ligand superfamily member 6 [K04389]
FAS (101284022): tumor necrosis factor receptor superfamily member 6 isoform X5 [K04390]
RAC1 (101274018): ras-related C3 botulinum toxin substrate 1 isoform X3 [K04392]
CDC42 (101270289): cell division control protein 42 homolog isoform X1 [K04393]
CASP7 (101287199): caspase-7 [K04397; EC 3.4.22.60]
CASP8 (101281780): caspase-8 isoform X1 [K04398; EC 3.4.22.61]
MAP3K11 (101269437): mitogen-activated protein kinase kinase kinase 11 [K04419; EC 2.7.11.25]
MAP3K5 (101277232): mitogen-activated protein kinase kinase kinase 5 isoform X1 [K04426; EC 2.7.11.25]
MAPK10 (101277656): mitogen-activated protein kinase 10 isoform X4 [K04440; EC 2.7.11.24]
MAPK8 (101281228): mitogen-activated protein kinase 8 isoform X2 [K04440; EC 2.7.11.24]
MAPK9 (101287701): mitogen-activated protein kinase 9 isoform X5 [K04440; EC 2.7.11.24]
MAPK13 (101269212): mitogen-activated protein kinase 13 isoform X7 [K04441; EC 2.7.11.24]
MAPK14 (101269458): mitogen-activated protein kinase 14 isoform X1 [K04441; EC 2.7.11.24]
101287579: mitogen-activated protein kinase 12 isoform X6 [K04441; EC 2.7.11.24]
101287833: mitogen-activated protein kinase 11 isoform X5 [K04441; EC 2.7.11.24]
JUN (101288913): transcription factor Jun [K04448]
DDIT3 (101278090): DNA damage-inducible transcript 3 protein [K04452]
AKT2 (101272095): RAC-beta serine/threonine-protein kinase isoform X1 [K04456; EC 2.7.11.1]
AKT1 (101273316): RAC-alpha serine/threonine-protein kinase isoform X2 [K04456; EC 2.7.11.1]
AKT3 (101288103): RAC-gamma serine/threonine-protein kinase isoform X2 [K04456; EC 2.7.11.1]
IL1B (101284892): interleukin-1 beta isoform X2 [K04519]
INS (101278494): insulin [K04526]
INSR (101283355): insulin receptor isoform X1 [K04527; EC 2.7.10.1]
SOCS3 (101284843): suppressor of cytokine signaling 3 [K04696]
BID (101277745): BH3-interacting domain death agonist isoform X1 [K04726]
RELA (101270342): transcription factor p65 isoform X1 [K04735]
IL6R (101274728): interleukin-6 receptor subunit alpha isoform X5 [K05055]
LEPR (101276633): leptin receptor isoform X1 [K05062]
IL6 (101281783): LOW QUALITY PROTEIN: interleukin-6 [K05405]
LEP (101276663): leptin [K05424]
ITCH (101278816): E3 ubiquitin-protein ligase Itchy homolog isoform X1 [K05632; EC 2.3.2.26]
IRS2 (101276950): insulin receptor substrate 2 isoform X2 [K07187]
SREBF1 (101272079): sterol regulatory element-binding protein 1 isoform X1 [K07197]
PRKAA1 (101287451): 5'-AMP-activated protein kinase catalytic subunit alpha-1 isoform X1 [K07198; EC 2.7.11.31]
PRKAA2 (101290391): 5'-AMP-activated protein kinase catalytic subunit alpha-2 isoform X1 [K07198; EC 2.7.11.31]
PRKAB2 (101270605): 5'-AMP-activated protein kinase subunit beta-2 isoform X2 [K07199]
PRKAB1 (101289338): 5'-AMP-activated protein kinase subunit beta-1 [K07199]
PRKAG1 (101269890): 5'-AMP-activated protein kinase subunit gamma-1 isoform X2 [K07200]
PRKAG2 (101286740): 5'-AMP-activated protein kinase subunit gamma-2 isoform X1 [K07200]
PRKAG3 (101288264): 5'-AMP-activated protein kinase subunit gamma-3 [K07200]
IKBKB (101285763): inhibitor of nuclear factor kappa-B kinase subunit beta isoform X1 [K07209; EC 2.7.11.10]
PPARA (101283267): peroxisome proliferator-activated receptor alpha [K07294]
ADIPOQ (101284849): adiponectin [K07296]
ADIPOR1 (101287961): adiponectin receptor [K07297]
ADIPOR2 (101288935): adiponectin receptor [K07297]
101275906: cytochrome P450 2E1 [K07415; EC 1.14.14.-]
RXRA (101270600): retinoic acid receptor RXR-alpha isoform X4 [K08524]
101272154: peroxisome proliferator-activated receptor gamma isoform X2 [K08530]
NR1H3 (101270749): oxysterols receptor LXR-alpha isoform X1 [K08536]
101272869: cytochrome c [K08738]
101275631: cytochrome c [K08738]
101283052: cytochrome c [K08738]
105747703: cytochrome c [K08738]
105747906: cytochrome c [K08738]
117203203: cytochrome c [K08738]
GSK3A (101281974): glycogen synthase kinase-3 alpha [K08822; EC 2.7.11.26]
ERN1 (101288419): serine/threonine-protein kinase/endoribonuclease IRE1 isoform X1 [K08852; EC 2.7.11.1, 3.1.26.-]
EIF2AK3 (101282451): eukaryotic translation initiation factor 2-alpha kinase 3 [K08860; EC 2.7.11.1]
XBP1 (101288279): LOW QUALITY PROTEIN: X-box-binding protein 1 [K09027]
CEBPA (101272824): CCAAT/enhancer-binding protein alpha [K09055]
MLXIP (101277361): MLX-interacting protein isoform X2 [K09113]
MLXIPL (101282066): carbohydrate-responsive element-binding protein isoform X3 [K09113]
MLX (101283954): max-like protein X isoform X3 [K09113]
CXCL8 (101278129): interleukin-8 [K10030]
NDUFB11 (101276209): NADH dehydrogenase [ubiquinone] 1 beta subcomplex subunit 11, mitochondrial [K11351]
101280311: NADH dehydrogenase [ubiquinone] 1 beta subcomplex subunit 11, mitochondrial-like [K11351]
101279646: NADH dehydrogenase (ubiquinone) 1 alpha subcomplex subunit 12 [K11352]
NDUFA12 (101287214): NADH dehydrogenase [ubiquinone] 1 alpha subcomplex subunit 12 [K11352]
NDUFA13 (101288751): LOW QUALITY PROTEIN: NADH dehydrogenase [ubiquinone] 1 alpha subcomplex subunit 13 [K11353]
PKLR (101290268): pyruvate kinase PKLR [K12406; EC 2.7.1.40]
TGFB1 (101286197): transforming growth factor beta-1 proprotein isoform X2 [K13375]
IRS1 (101271463): insulin receptor substrate 1 [K16172]
BCL2L11 (101273293): bcl-2-like protein 11 isoform X1 [K16341]
